Organism: Brenneria rubrifaciens. Proteins placed by automatic annotation (unreviewed entries).

Sub-pathway: ppGpp from GDP
Step 1 of 1: guanosine-3',5'-bis(diphosphate) 3'-diphosphatase (EC 3.1.7.2). Genes: EH207_17555 (A0A4P8R347)
  guanosine 3',5'-bis(diphosphate) + H2O = GDP + diphosphate + H(+) [RHEA:14253]

Sub-pathway: ppGpp from GTP
Step 2 of 2: guanosine-5'-triphosphate,3'-diphosphate diphosphatase (EC 3.6.1.40). Genes: ppx (EH207_16195, A0A4P8QRZ2)
  guanosine 3'-diphosphate 5'-triphosphate + H2O = guanosine 3',5'-bis(diphosphate) + phosphate + H(+) [RHEA:13073]

Pathway: ppGpp biosynthesis (purine metabolism) in Brenneria rubrifaciens.
